GMDS
Organism: Homo sapiens

Predicted complexes listed under this subunit:
- GMDS, TNKS, TNKS2 [hu.MAP2]
- GMDS, BLVRB [Havugimana2012]
- GMDS, CGREF1, TNKS2 [hu.MAP3]
- PPP1R12B, GMDS, GSTP1 [hu.MAP3]
- GMDS, PAGE4, TNKS, TNKS2 [hu.MAP3]
- GMDS, TNKS, CGREF1, TNKS2 [hu.MAP3]
- GMDS, TNKS, FAM117B, AACS, IMMP1L, TNKS2 [hu.MAP2]
- GMDS, PAGE4, TNKS, SEC22A, CGREF1, TNKS2 [hu.MAP3]